# cyclooxygenase mediated pathway of arachidonic acid metabolism

Organism: Mus musculus
Source: Rat Genome Database Pathway Ontology annotations
Evidence codes: ISO sequence orthology

The cyclooxygenase pathway is one of the three major routes of arachidonic acid oxygenation.

Genes annotated directly (6):
- Anxa1 (annexin A1): ISO PMID:18761105
- Mknk1 (MAP kinase-interacting serine/threonine kinase 1): ISO PMID:18761105
- Pla2g4a (phospholipase A2, group IVA (cytosolic, calcium-dependent)): ISO PMID:18761105; ISO PMID:22679221
- Ptgs1 (prostaglandin-endoperoxide synthase 1): ISO PMID:22679221; ISO PMID:23063076
- Ptgs2 (prostaglandin-endoperoxide synthase 2): ISO PMID:22679221; ISO PMID:23063076
- Vim (vimentin): ISO PMID:18761105

Further genes annotated to more specific terms (10):
- Cbr1 (carbonyl reductase 1)
- Akr1c18 (aldo-keto reductase family 1, member C18)
- Akr1a1 (aldo-keto reductase family 1, member A1)
- Prxl2b (peroxiredoxin like 2B)
- Ptges3 (prostaglandin E synthase 3)
- Ptges2 (prostaglandin E synthase 2)
- Hpgds (hematopoietic prostaglandin D synthase)
- Akr1b1 (aldo-keto reductase family 1 member B)
- Ptges (prostaglandin E synthase)
- Ptgds (prostaglandin D2 synthase (brain))

Identifier: PW:0000461
Parent terms: is a arachidonic acid metabolic pathway
Child terms with annotated genes: prostaglandin metabolic pathway (10)
